Thymic Epithelial Tumor
Mus musculus, Rat Genome Database disease ontology annotations

Identifier: DOID:9000048
Synonyms: Epithelial tumor of thymus; Thymoma, adult
Parent terms: is a Thymus Neoplasms; is a Glandular and Epithelial Neoplasms
Evidence codes: ISO sequence orthology

Genes annotated directly (1):
- Gtf2i (general transcription factor II I): ISO from CTD PMID:24974848
